L-valine biosynthesis in Aegilops tauschii subsp. strangulata

Class: Amino-acid biosynthesis. Proteins placed by automatic annotation (unreviewed entries).

Sub-pathway: L-valine from pyruvate
Step 1 of 4: acetolactate synthase (EC 2.2.1.6). Genes: LOC109762006 (A0A453HFS0), LOC109742996 (A0A453P2D1), AET6Gv20724500 (A0A453PGJ2)
  2 pyruvate + H(+) = (2S)-2-acetolactate + CO2 [RHEA:25249]
Step 2 of 4: ketol-acid reductoisomerase (NADP(+)) (EC 1.1.1.86); ketol-acid reductoisomerase [NAD(P)(+)] (EC 1.1.1.383). Genes: LOC109759788 (A0A452ZZ59)
  (2R)-2,3-dihydroxy-3-methylbutanoate + NADP(+) = (2S)-2-acetolactate + NADPH + H(+) [RHEA:22068]
  (2R,3R)-2,3-dihydroxy-3-methylpentanoate + NADP(+) = (S)-2-ethyl-2-hydroxy-3-oxobutanoate + NADPH + H(+) [RHEA:13493]
Step 3 of 4: dihydroxy-acid dehydratase (EC 4.2.1.9). Genes: AET7Gv20678000 (A0A453RSG8)
  (2R)-2,3-dihydroxy-3-methylbutanoate = 3-methyl-2-oxobutanoate + H2O [RHEA:24809]
  (2R,3R)-2,3-dihydroxy-3-methylpentanoate = (S)-3-methyl-2-oxopentanoate + H2O [RHEA:27694]
Step 3 of 4: dihydroxy-acid dehydratase (EC 4.2.1.9). Genes: AET7Gv20678000 (A0A453RS26)
  (2R,3R)-2,3-dihydroxy-3-methylpentanoate = (S)-3-methyl-2-oxopentanoate + H2O [RHEA:27694]
  (2R)-2,3-dihydroxy-3-methylbutanoate = 3-methyl-2-oxobutanoate + H2O [RHEA:24809]

Not placed at a step:
Other members. Genes: LOC109762006 (A0A453HFG2), LOC109742996 (A0A453P2C6)
